Clusters of the STRING functional association network
Organism: Rhodococcus erythropolis

De novo IMP biosynthetic process: purD, purS, purQ, purK, purE, purH, purN, purM, purF, purL
De novo IMP biosynthetic process: purD, purH, purN, purM, purF
GMP biosynthesis, and Adenylosuccinate synthetase: purA_1, guaB, AKD96960.1, guaA, AKD97796.1, purA
One carbon pool by folate: arnA, purT, purU, folD, thyX, fmt, AKD97723.1, gcvP, gcvH, folD-2, gcvT, glyA, glyA-2, thyA, AKD98911.1
Methenyltetrahydrofolate cyclohydrolase activity, and Hydroxymethyl-, formyl- and related transferase activity: purT, purU, folD, folD-2, glyA
dTMP metabolic process, and charged-tRNA amino acid modification: arnA, thyX, fmt, AKD97723.1, thyA, AKD98911.1
Mixed, incl. De novo UMP biosynthetic process, and Nitric oxide dioxygenase activity: AKE00480.1, xylA, AKE00481.1, AKD96509.1, AKE00482.1, AKD96510.1, pyrE, rutG_1, AKD97545.1, AKD97704.1, nusB, pyrR, pyrB, pyrC, AKD97710.1, carA, carB, pyrF, AKD97714.1, pyrD, AKE00186.1
De novo UMP biosynthetic process, and Nitric oxide dioxygenase activity: AKE00480.1, xylA, AKE00481.1, pyrE, AKD97704.1, nusB, pyrR, pyrB, pyrC, AKD97710.1, carA, carB, pyrF, AKD97714.1, pyrD, AKE00186.1
De novo UMP biosynthetic process, and Nitric oxide dioxygenase activity: xylA, AKE00481.1, pyrE, pyrR, pyrB, pyrC, AKD97710.1, carA, carB, pyrF, pyrD
Pyrimidine biosynthesis: pyrR, pyrB, pyrC, carA, carB, pyrF
Coenzyme A transferase: scoB_2, AKE00453.1, AKD96883.1, AKE00544.1, AKD99644.1, AKD99645.1
Pyrimidine metabolism, and Adenosine deaminase: AKD95617.1, AKD96491.1, AKD96541.1, AKD97054.1, AKD97055.1, add, AKE00577.1, AKD97062.1, AKD97790.1, adoK, AKD98609.1, tadA_1, AKE00190.1
Mixed, incl. Pyrimidine nucleoside metabolic process, and UMP salvage: AKD95617.1, AKD96491.1, AKD96541.1, AKD97054.1, AKD97055.1, AKE00577.1, AKD97062.1
Deoxyribonucleotide biosynthetic process, and Glutaredoxin: dcd, AKD96983.1, tmk, AKD97247.1, AKD97248.1, nrdF2, dut, ndk
Mixed, incl. Riboflavin metabolism, and Pantothenate and CoA biosynthesis: folE, folP1, AKD95911.1, AKD95912.1, AKD95913.1, AKD95914.1, AKD95915.1, panC, panD, coaX, AKD95919.1, AKD95920.1, coaD, AKE00639.1, AKD97718.1, AKD97724.1, AKD97726.1, ribE, ribBA, ribH, AKD97731.1, AKD97732.1, whiA, coaE, panB, AKD98345.1, ribH-2, AKD98659.1, coaA_2
Coenzyme A biosynthetic process, and Folic acid-containing compound biosynthetic process: folE, folP1, AKD95911.1, AKD95912.1, AKD95913.1, AKD95914.1, AKD95915.1, panC, panD, coaX, coaD, AKD97718.1, coaE, panB, AKD98345.1, AKD98659.1, coaA_2
Coenzyme A biosynthetic process: coaX, coaD, AKD97718.1, coaE, coaA_2
Folate biosynthesis, and GTP cyclohydrolase activity: folE, folP1, AKD95911.1, AKD95912.1, AKD98345.1, AKD98659.1
Riboflavin metabolism, and Uncharacterised protein YjbR: AKE00639.1, AKD97724.1, AKD97726.1, ribE, ribBA, ribH, AKD97731.1, AKD97732.1, whiA, ribH-2
Riboflavin biosynthesis: AKD97726.1, ribE, ribBA, ribH, ribH-2
Mixed, incl. tRNA threonylcarbamoyladenosine modification, and Amicyanin/Pseudoazurin: AKD95796.1, AKD96941.1, AKD96944.1, AKD96945.1, AKD96946.1, AKE00553.1, tsaD, AKD97269.1, AKD97270.1, AKD97272.1, AKD97273.1, ligA, AKD97275.1, AKE01022.1
tRNA threonylcarbamoyladenosine modification, and Amicyanin/Pseudoazurin: AKD96941.1, AKD96945.1, AKD96946.1, AKE00553.1, tsaD
Mixed, incl. Breast cancer carboxy-terminal domain, and Cobalamin-independent synthase, Catalytic domain: AKD97269.1, AKD97270.1, AKD97272.1, AKD97273.1, ligA
Mixed, incl. Signal peptidase, peptidase S26 , and Likely ribonuclease with RNase H fold.: AKD97333.1, AKD97334.1, AKD97335.1, AKE00622.1, rnhB, AKD97338.1, AKD99852.1
Mostly uncharacterized, incl. Quinone oxidoreductase/zeta-crystallin, conserved site, and 3-hydroxyacyl-CoA dehydratase activity: AKD99813.1, AKD99814.1, qorA_2, AKD99816.1, AKE00998.1, AKD99818.1, AKD99819.1, acd_6, AKD99821.1, AKD99822.1, AKD99823.1
Mixed, incl. CNNM, transmembrane domain, and Ribosome biogenesis: AKD97791.1, AKD97792.1, AKD97793.1, AKD97794.1, AKD97795.1, AKD97797.1, AKD97798.1, era, AKD98284.1, ybeY, AKD98286.1, AKE00785.1, AKD98287.1, glbO
Mixed, incl. CNNM, transmembrane domain, and RNA helicase activity: AKD97792.1, AKD97793.1, AKD97794.1, AKD97795.1, AKD97797.1, AKD97798.1
Mixed, incl. Ribosome biogenesis, and Transporter-associated domain: era, AKD98284.1, ybeY, AKD98286.1, AKE00785.1, AKD98287.1
Mixed, incl. Phosphotransferase enzyme family, and Acyl-CoA oxidase/dehydrogenase, middle domain: AKD99818.1, AKD99819.1, acd_6, AKD99821.1, AKD99822.1
Mixed, incl. Cell division, and Penicillin binding: crgA, AKD95394.1, pknA_1, pbpA_1, AKD95397.1, AKD95398.1, fhaB, AKD95775.1, AKE00438.1, AKD96214.1, AKD96215.1, AKD96216.1, AKD96273.1, AKD96347.1, AKD96580.1, murB, AKD96831.1, AKD96943.1, AKD96976.1, AKE00567.1, ddl, recG, AKD97310.1, AKD97312.1, AKD97313.1, AKE00619.1, AKD97316.1, AKD97361.1, AKD97458.1, AKE00651.1, uppP, garA, wag31, AKD98134.1, AKE00746.1, sepF, AKD98136.1, AKD98137.1, ftsZ, AKE00747.1, murC, murG, AKD98141.1, murD, mraY_2, murF, murE, AKD98146.1, AKD98147.1, rsmH, mraZ, AKD98158.1, AKD98260.1, murA, AKD98470.1, AKD98758.1, AKD99172.1, AKE00152.1, AKE00153.1, AKE00205.1
Mixed, incl. Regulation of cell shape, and Serine/threonine-protein kinase: crgA, AKD95394.1, pknA_1, pbpA_1, AKD95397.1, AKD95398.1, fhaB, AKD95775.1, AKD96273.1, AKD96347.1, AKD96580.1, murB, AKD96831.1, AKD96943.1, AKD96976.1, AKE00567.1, ddl, AKD97361.1, AKD97458.1, AKE00651.1, uppP, garA, wag31, AKD98134.1, AKE00746.1, sepF, AKD98136.1, AKD98137.1, ftsZ, AKE00747.1, murC, murG, AKD98141.1, murD, mraY_2, murF, murE, AKD98146.1, AKD98147.1, rsmH, mraZ, AKD98158.1, AKD98260.1, murA, AKD98470.1, AKD98758.1, AKD99172.1, AKE00152.1, AKE00153.1, AKE00205.1
Mixed, incl. Cell shape, and Cytokinesis: crgA, AKD95775.1, murB, AKD96831.1, AKD96943.1, AKE00567.1, ddl, AKD97361.1, AKD97458.1, AKE00651.1, uppP, wag31, AKD98134.1, AKE00746.1, sepF, AKD98136.1, AKD98137.1, ftsZ, AKE00747.1, murC, murG, AKD98141.1, murD, mraY_2, murF, murE, AKD98146.1, AKD98147.1, rsmH, mraZ, murA, AKD98470.1, AKD98758.1, AKD99172.1, AKE00152.1, AKE00153.1, AKE00205.1
Cell shape, and Cytokinesis: crgA, murB, AKD96831.1, AKD96943.1, ddl, AKE00651.1, uppP, wag31, AKD98134.1, AKE00746.1, sepF, AKD98136.1, AKD98137.1, ftsZ, AKE00747.1, murC, murG, AKD98141.1, murD, mraY_2, murF, murE, AKD98146.1, AKD98147.1, rsmH, mraZ, murA, AKD98470.1, AKD98758.1, AKD99172.1
Cell shape, and Vancomycin resistance: murB, AKD96943.1, ddl, AKE00651.1, uppP, murC, murG, AKD98141.1, murD, mraY_2, murF, murE, AKD98146.1, murA, AKD98470.1, AKD99172.1
Cell shape: murB, murC, murG, AKD98141.1, murD, mraY_2, murF, murE, AKD98146.1, murA
Mur ligase family, catalytic domain, and Mur ligase, central: murC, murG, murD, murF, murE
Mixed, incl. Cytokinesis, and DivIVA domain: crgA, wag31, AKD98134.1, AKE00746.1, sepF, AKD98136.1, AKD98137.1, ftsZ, AKE00747.1, AKD98758.1
Septation, and Regulation of pH: AKD98134.1, sepF, AKD98136.1, AKD98137.1, ftsZ
Carboxypeptidase activity: AKD95775.1, AKE00567.1, AKD97361.1, AKD97458.1, AKE00205.1
Serine/threonine-protein kinase, and Forkhead associated domain: AKD95394.1, pknA_1, pbpA_1, AKD95397.1, AKD95398.1, fhaB, AKD96580.1, AKD96976.1, garA, AKD98158.1, AKD98260.1
